Organism: Arabidopsis lyrata

Inferred computationally, by protein orthology, from the curated rice pathway; names of forms and residue numbers follow that pathway's proteins.

Steps (the source gives no order):

Step 1: Translocation of FDML1:FDML2 heterodimer
Inputs: FDML1:FDML2 heterodimer
Outputs: FDML1:FDML2 heterodimer
Takes place in: cytosol
Where:
  FDML1:FDML2 heterodimer = complex of Homologues of FDML1, Ghost homologue of FDML2
  Homologues of FDML1 = any of LOC9326084, LOC9311984, LOC9320977

Step 2: Translocation of Hd3a:14-3-3 protein heterotetramer
Inputs: Hd3a:GF14C heterotetramer
Outputs: Hd3a:GF14C heterotetramer
Takes place in: cytosol
Where:
  Hd3a:GF14C heterotetramer = complex of 2 Homologues of 14-3-3 (LOC_Os02g36974), 2 Ghost homologue of Hd3a
  Homologues of 14-3-3 (LOC_Os02g36974) = any of LOC9304843, Al_scaffold_0006_1511, LOC9320390

Step 3: Formation of MADS1:MADS58 heterodimer
Inputs: Homologues of MADS3 + Homologues of MADS1
Outputs: MADS1:MADS3 heterodimer
Takes place in: nucleoplasm
Where:
  Homologues of MADS3 = any of LOC9314308, LOC9317942, scaffold_702516.1
  Homologues of MADS1 = any of LOC9314431, LOC9318090
  MADS1:MADS3 heterodimer = complex of Homologues of MADS1, Homologues of MADS3

Step 4: Formation of MADS1:MADS13 heterodimer
Inputs: Homologues of MADS3 + Homologues of MADS1
Outputs: MADS1:MADS3 heterodimer
Takes place in: nucleoplasm

Step 5: Formation of MADS1:MADS3 heterodimer
Inputs: Homologues of MADS3 + Homologues of MADS1
Outputs: MADS1:MADS3 heterodimer
Takes place in: nucleoplasm

Genes (11): Al_scaffold_0006_1511, LOC9304843, LOC9311984, LOC9314308, LOC9314431, LOC9317942, LOC9318090, LOC9320390, LOC9320977, LOC9326084, scaffold_702516.1

Pathway: Flower development
Plant Reactome R-ALY-9609102; GO: flower development (GO:0009908)

Parent pathway: Reproductive structure development